MapMan bin: Chromatin organisation > post-translational histone modification > histone phosphorylation > protein kinase (AURORA)
Species: Saccharum spontaneum
Database: MapMan bin assignment (PLAZA 5.0)
Identifier: 12.3.5.1
Parent bin: Chromatin organisation > post-translational histone modification > histone phosphorylation

Genes assigned to this bin (9):
- Sspon.01G0028790-1A
- Sspon.01G0028790-1P
- Sspon.03G0036690-1B
- Sspon.03G0036690-2C
- Sspon.04G0008330-1A
- Sspon.04G0008330-2C
- Sspon.04G0008380-3D
- Sspon.07G0014670-1A
- Sspon.07G0014670-3D
